Coenzyme metabolism > tetrahydrofolate metabolism > dihydrofolate reductase
Zea mays, MapMan bin assignment (MapMan store resource 537)

Identifier: 7.5.5
Parent bin: Coenzyme metabolism > tetrahydrofolate metabolism

Genes assigned to this bin (4):
LOC100286018 LOC103644908 LOC103653497 LOC541707
